One subsystem of Gut microbiome atlas model msp_0056, a genome-scale metabolic model of unclassified Lachnoclostridium (metagenomic species pangenome msp_0056): 21 reactions.
The model file names no subsystems; reactions are grouped by the subsystem or pathway that their identifiers have in BiGG, VMH, KEGG or MetaCyc, so a group may be only a fragment of its pathway.

1. beta-D-Glucoside glucohydrolase, EC 3.2.1.21
   H2O + CELB → 2 beta-D-Glucose  (cytosol)

2. 1,4-beta-D-Glucan glucohydrolase, EC 3.2.1.74, 3.2.1.21
   H2O + CELB → 2 D-Glucose  (cytosol)

3. Amylomaltase (maltotriose), EC 2.4.1.25
   Maltose + Amylotriose ⇌ D-Glucose + Maltotetraose  (cytosol)

4. Amylomaltase (maltotetraose), EC 2.4.1.25
   Maltose + Maltotetraose ⇌ D-Glucose + Maltopentaose  (cytosol)

5. Amylomaltase (maltopentaose), EC 2.4.1.25
   Maltose + Maltopentaose ⇌ D-Glucose + Maltohexaose  (cytosol)

6. UDP-D-glucuronate carboxy-lyase, EC 4.1.1.35
   H+ + UDPglucuronate ⇌ CO2 + UDP-xylose  (cytosol)

7. UDPglucuronate 4-epimerase, EC 5.1.3.6
   UDPglucuronate ⇌ UDPgalacturonate  (cytosol)

8. beta-D-Glucose 1-phosphate 1,6-phosphomutase, EC 5.4.2.6
   beta-D-Glucose 1-phosphate ⇌ beta-D-Glucose 6-phosphate  (cytosol)

9. Protein-N(pai)-phosphohistidine:sugar N(pai)-phosphotransferase, EC 2.7.1.69
   H+ + Sucrose + Protein N-pros-phosphohistidine → 6-Phosphosucrose + Protein histidine  (cytosol)

10. Sucrose 6-phosphate fructohydrolase, EC 3.2.1.26
   H2O + 6-Phosphosucrose → D-glucose-6-phosphate + D-Fructose  (cytosol)

11. 1,4-alpha-D-Glucan:orthophosphate alpha-D-glucosyltransferase, EC 2.4.1.1
   Phosphate + H+ + Starch ⇌ Glucose-1-phosphate + Amylose  (cytosol)

12. ATP:alpha-D-glucose-1-phosphate adenyltransferase, EC 2.7.7.27
   ATP + Glucose-1-phosphate ⇌ PPi + ADPglucose  (cytosol)

13. CTP:D-glucose-1-phosphate cytidylyltransferase, EC 2.7.7.33
   CTP + Glucose-1-phosphate ⇌ PPi + CDP-glucose  (cytosol)

14. Cyclomaltodextrin dextrin-hydrolase (decyclizing), EC 3.2.1.54
   H2O + Cyclomaltodextrin → Maltodextrin  (cytosol)

15. D-Glucoside glucohydrolase, EC 3.2.1.21
   H2O + D-Glucoside → D-Glucose + ROH  (cytosol)

16. rxn11965, EC 2.7.1.69
   H+ + TRHL + Protein N-pros-phosphohistidine → Trehalose 6-phosphate + Protein histidine  (cytosol)

17. alpha,alpha-Trehalose-6-phosphate phosphoglucohydrolase, EC 3.2.1.122, 3.2.1.93
   H2O + Trehalose 6-phosphate → D-Glucose + D-glucose-6-phosphate  (cytosol)

18. 1,4-alpha-D-Glucan maltohydrolase, EC 3.2.1.2
   Starch → 4 D-Glucose + Maltose  (cytosol)

19. alpha-D-Glucoside glucohydrolase, EC 3.2.1.20
   H2O + Maltose → 2 D-Glucose  (cytosol)

20. Protein-N(pai)-phosphohistidine:sugar N(pai)-phosphotransferase, EC 2.7.1.69
   H+ + Maltose + Protein N-pros-phosphohistidine → maltose-6-phosphate + Protein histidine  (cytosol)

21. Maltose-6'-phosphate 6-phosphoglucohydrolase, EC 3.2.1.122
   H2O + maltose-6-phosphate → D-Glucose + D-glucose-6-phosphate  (cytosol)

Subsystem: Starch and sucrose metabolism